Lysine degradation in Aedes aegypti
Subsystem of Path2Models BMID000000141967, a genome-scale metabolic model of Aedes aegypti. It holds 20 reactions and 35 genes.
The model assigns no subsystems; reactions are grouped by the KEGG pathway of their KEGG reaction, so a group may be only a fragment of its pathway. Arrows are two-way because the pipeline did not curate directions.

1. (S)-3-Hydroxybutanoyl-CoA hydro-lyase (MNXR1863_i), EC 4.2.1.-, 4.2.1.116, 4.2.1.17, 4.2.1.55
   H2O + crotonoyl-CoA(4-) <=> (S)-3-hydroxybutanoyl-CoA(4-)  (intracellular)
   Genes: AaeL_AAEL003993 or AaeL_AAEL010146 or AaeL_AAEL015524

2. (S)-3-Hydroxybutanoyl-CoA:NAD+ oxidoreductase (MNXR2899_i), EC 1.1.1.157, 1.1.1.211, 1.1.1.35
   H(+) + NADH(2-) + acetoacetyl-CoA(4-) <=> (S)-3-hydroxybutanoyl-CoA(4-) + NAD(+)  (intracellular)
   Genes: AaeL_AAEL002841

3. N6-(L-1,3-Dicarboxypropyl)-L-lysine:NAD+ oxidoreductase (MNXR32776_i), EC 1.5.1.9
   H2O + L-saccharopine + NAD(+) <=> H(+) + NADH(2-) + allysine zwitterion + L-glutamate  (intracellular)
   Genes: AaeL_AAEL014734

4. L-2-Aminoadipate-6-semialdehyde:NAD+ 6-oxidoreductase (MNXR321_i), EC 1.2.1.-, 1.2.1.31
   H2O + allysine zwitterion + NAD(+) <=> 2 H(+) + NADH(2-) + L-2-aminoadipate  (intracellular)
   Genes: AaeL_AAEL011756

5. L-2-Aminoadipate-6-semialdehyde:NADP+ 6-oxidoreductase (MNXR5503_i), EC 1.2.1.31
   H2O + allysine zwitterion + NADP(+) <=> 2 H(+) + L-2-aminoadipate + NADPH  (intracellular)
   Genes: AaeL_AAEL011756

6. 4-Trimethylammoniobutanal:NAD+ 1-oxidoreductase (MNXR6959_i), EC 1.2.1.3, 1.2.1.47
   H2O + NAD(+) + 4-trimethylammoniobutanal <=> 2 H(+) + NADH(2-) + 4-(trimethylammonio)butanoate  (intracellular)
   Genes: AaeL_AAEL009029 or AaeL_AAEL011756 or AaeL_AAEL014080

7. 4-Trimethylammoniobutanoate,2-oxoglutarate:oxygen oxidoreductase (3-hydroxylating) (MNXR33463_i), EC 1.14.11.1
   CO(2) + succinate(2-) + carnitine <=> 2-oxoglutarate + dioxygen + 4-(trimethylammonio)butanoate  (intracellular)
   Genes: AaeL_AAEL001707

8. N6-(L-1,3-Dicarboxypropyl)-L-lysine:NADP+ oxidoreductase (L-lysine-forming) (MNXR4762_i), EC 1.5.1.7, 1.5.1.8
   H2O + L-saccharopine + NADP(+) <=> H(+) + 2-oxoglutarate + NADPH + L-lysinium(1+)  (intracellular)
   Genes: AaeL_AAEL014734

9. Protein lysine,2-oxoglutarate:oxygen oxidoreductase (5-hydroxylating) (MNXR59482_i), EC 1.14.11.4
   CO(2) + H2O + succinate(2-) + a [procollagen]-5-hydroxy-L-lysine <=> 2-oxoglutarate + dioxygen + Protein lysine  (intracellular)
   Genes: AaeL_AAEL008099

10. N6-(L-1,3-Dicarboxypropyl)-L-lysine:NAD+ oxidoreductase (L-lysine-forming) (MNXR4761_i), EC 1.5.1.7
   H2O + L-saccharopine + NAD(+) <=> H(+) + NADH(2-) + 2-oxoglutarate + L-lysinium(1+)  (intracellular)
   Genes: AaeL_AAEL014734

11. Butanoyl-CoA:(acceptor) 2,3-oxidoreductase (MNXR410_i), EC 1.3.1.44, 1.3.8.1, 1.3.99.2
   H(+) + NADH(2-) + crotonoyl-CoA(4-) <=> butanoyl-CoA + NAD(+)  (intracellular)
   Genes: LOC5564158 or AaeL_AAEL005732 or AaeL_AAEL000370 or AaeL_AAEL007555 or AaeL_AAEL008574 or AaeL_AAEL008841 or AaeL_AAEL014452

12. R03875 (MNXR59554_i), EC 2.1.1.43, 2.1.1.59, 2.1.1.60
   H(+) + S-adenosyl-L-homocysteine + Protein N6-methyl-L-lysine <=> S-adenosyl-L-methionine + Protein lysine  (intracellular)
   Genes: AaeL_AAEL000054 or AaeL_AAEL000193 or AaeL_AAEL004290 or AaeL_AAEL005380 or AaeL_AAEL006013 or AaeL_AAEL006783 or AaeL_AAEL008027 or AaeL_AAEL009666 or AaeL_AAEL010414 or AaeL_AAEL010578 or AaeL_AAEL010807 or AaeL_AAEL010826

13. S-adenosyl-L-methionine:cytochrome-c-L-lysine N6-methyltransferase (MNXR59727_i), EC 2.1.1.43, 2.1.1.59, 2.1.1.60
   S-adenosyl-L-homocysteine + protein N6,N6-dimethyl-L-lysine <=> S-adenosyl-L-methionine + Protein N6-methyl-L-lysine  (intracellular)
   Genes: AaeL_AAEL000054 or AaeL_AAEL000193 or AaeL_AAEL004290 or AaeL_AAEL005380 or AaeL_AAEL006013 or AaeL_AAEL006783 or AaeL_AAEL008027 or AaeL_AAEL009666 or AaeL_AAEL010414 or AaeL_AAEL010578 or AaeL_AAEL010807 or AaeL_AAEL010826

14. S-adenosyl-L-methionine:cytochrome-c-L-lysine N6-methyltransferase (MNXR3350_i), EC 2.1.1.43, 2.1.1.59, 2.1.1.60
   S-adenosyl-L-homocysteine + Protein N6,N6,N6-trimethyl-L-lysine <=> S-adenosyl-L-methionine + protein N6,N6-dimethyl-L-lysine  (intracellular)
   Genes: AaeL_AAEL000054 or AaeL_AAEL000193 or AaeL_AAEL004290 or AaeL_AAEL005380 or AaeL_AAEL006013 or AaeL_AAEL006783 or AaeL_AAEL008027 or AaeL_AAEL009666 or AaeL_AAEL010414 or AaeL_AAEL010578 or AaeL_AAEL010807 or AaeL_AAEL010826

15. N6-(L-1,3-Dicarboxypropyl)-L-lysine:NADP+ oxidoreductase (MNXR32358_i), EC 1.5.1.10, 1.5.1.9
   H2O + L-saccharopine + NADP(+) <=> H(+) + allysine zwitterion + NADPH + L-glutamate  (intracellular)
   Genes: AaeL_AAEL014734

16. Acetyl-CoA:acetyl-CoA C-acetyltransferase (MNXR341_i), EC 2.3.1.16, 2.3.1.9
   CoA + acetoacetyl-CoA(4-) <=> 2 acetyl-CoA(4-)  (intracellular)
   Genes: AaeL_AAEL006634 or AaeL_AAEL006912

17. UDPgalactose:procollagen-5-hydroxy-L-lysine D-galactosyltransferase (MNXR59483_i), EC 2.4.1.50
   H(+) + UDP + procollagen 5-(D-galactosyloxy)-L-lysine <=> UDP-alpha-D-galactose + a [procollagen]-5-hydroxy-L-lysine  (intracellular)
   Genes: AaeL_AAEL003481

18. 2-Oxoadipate:lipoamde 2-oxidoreductase(decarboxylating and acceptor-succinylating) (MNXR48472_i), EC 1.2.4.2
   2 H(+) + 2-oxoadipate(2-) + Enzyme N6-(lipoyl)lysine <=> CO(2) + [Dihydrolipoyllysine-residue succinyltransferase] S-glutaryldihydrolipoyllysine  (intracellular)
   Genes: AaeL_AAEL006721

19. Glutaryl-CoA:dihydrolipoamide S-succinyltransferase (MNXR15077_i), EC 2.3.1.61
   dihydrolipoylprotein + glutaryl-CoA(5-) <=> CoA + [Dihydrolipoyllysine-residue succinyltransferase] S-glutaryldihydrolipoyllysine  (intracellular)
   Genes: AaeL_AAEL002764

20. Glutaryl-CoA:(acceptor) 2,3-oxidoreductase (decarboxylating) (MNXR58248_i), EC 1.3.8.6, 1.3.99.7
   CO(2) + crotonoyl-CoA(4-) + a reduced electron-transfer flavoprotein <=> Electron-transferring flavoprotein + glutaryl-CoA(5-)  (intracellular)
   Genes: AaeL_AAEL013642